Organism: Digitaria exilis
Source: MapMan bin assignment (PLAZA 5.0)

Genes assigned to this bin (6):
Dexi9A01G0001080, Dexi2B01G0009540, Dexi5B01G0037380, Dexi2A01G0010190, Dexi9B01G0000980, Dexi5A01G0037480

MapMan bin: Amino acid metabolism > biosynthesis > aspartate family > aspartate-derived amino acids > aspartate kinase
Identifier: 4.1.2.2.1
Parent bin: Amino acid metabolism > biosynthesis > aspartate family > aspartate-derived amino acids
